Pathway: Fatty acid degradation - Rhodobacter capsulatus
KEGG pathway rcp00071
Organism: Rhodobacter capsulatus (Prokaryotes > Bacteria > Alphaproteobacteria > Rhodobacter)
The steps and any description are KEGG's general ones. This genome's genes are matched to them by orthology.
Class: Metabolism > Lipid metabolism

Reactions
trans-Hexadec-2-enoyl-CoA <=> (S)-3-Hydroxyhexadecanoyl-CoA. (S)-3-Hydroxyhexadecanoyl-CoA <=> trans-Hexadec-2-enoyl-CoA + H2O (R04738, EC 4.2.1.17). Catalysed by 3-hydroxyacyl-CoA dehydrogenase / enoyl-CoA hydratase / 3-hydroxybutyryl-CoA epimerase: fadB (RCAP_rcc00520).
(S)-3-Hydroxyhexadecanoyl-CoA <=> 3-Oxopalmitoyl-CoA. (S)-3-Hydroxyhexadecanoyl-CoA + NAD+ <=> 3-Oxopalmitoyl-CoA + NADH + H+ (R04737, EC 1.1.1.35). Catalysed by 3-hydroxyacyl-CoA dehydrogenase / enoyl-CoA hydratase / 3-hydroxybutyryl-CoA epimerase: fadB; 3-hydroxyacyl-CoA dehydrogenase: fadJ (RCAP_rcc02589).
trans-Tetradec-2-enoyl-CoA <=> (S)-3-Hydroxytetradecanoyl-CoA. (S)-3-Hydroxytetradecanoyl-CoA <=> trans-Tetradec-2-enoyl-CoA + H2O (R04740, EC 4.2.1.17). Catalysed by 3-hydroxyacyl-CoA dehydrogenase / enoyl-CoA hydratase / 3-hydroxybutyryl-CoA epimerase: fadB.
(S)-3-Hydroxytetradecanoyl-CoA <=> 3-Oxotetradecanoyl-CoA. (S)-3-Hydroxytetradecanoyl-CoA + NAD+ <=> 3-Oxotetradecanoyl-CoA + NADH (R04739, EC 1.1.1.35). Catalysed by 3-hydroxyacyl-CoA dehydrogenase / enoyl-CoA hydratase / 3-hydroxybutyryl-CoA epimerase: fadB; 3-hydroxyacyl-CoA dehydrogenase: fadJ.
2-trans-Dodecenoyl-CoA <=> (S)-3-Hydroxydodecanoyl-CoA. (S)-3-Hydroxydodecanoyl-CoA <=> 2-trans-Dodecenoyl-CoA + H2O (R04170, EC 4.2.1.17). Catalysed by 3-hydroxyacyl-CoA dehydrogenase / enoyl-CoA hydratase / 3-hydroxybutyryl-CoA epimerase: fadB.
(S)-3-Hydroxydodecanoyl-CoA <=> 3-Oxododecanoyl-CoA. (S)-3-Hydroxydodecanoyl-CoA + NAD+ <=> 3-Oxododecanoyl-CoA + NADH + H+ (R04741, EC 1.1.1.35). Catalysed by 3-hydroxyacyl-CoA dehydrogenase / enoyl-CoA hydratase / 3-hydroxybutyryl-CoA epimerase: fadB; 3-hydroxyacyl-CoA dehydrogenase: fadJ.
trans-Dec-2-enoyl-CoA <=> (S)-Hydroxydecanoyl-CoA. (S)-Hydroxydecanoyl-CoA <=> trans-Dec-2-enoyl-CoA + H2O (R04744, EC 4.2.1.17). Catalysed by 3-hydroxyacyl-CoA dehydrogenase / enoyl-CoA hydratase / 3-hydroxybutyryl-CoA epimerase: fadB.
(S)-Hydroxydecanoyl-CoA <=> 3-Oxodecanoyl-CoA. (S)-Hydroxydecanoyl-CoA + NAD+ <=> 3-Oxodecanoyl-CoA + NADH + H+ (R04743, EC 1.1.1.35). Catalysed by 3-hydroxyacyl-CoA dehydrogenase: fadJ.
trans-Oct-2-enoyl-CoA <=> (S)-3-Hydroxyoctanoyl-CoA. (S)-3-Hydroxyoctanoyl-CoA <=> trans-Oct-2-enoyl-CoA + H2O (R04746, EC 4.2.1.17). Catalysed by 3-hydroxyacyl-CoA dehydrogenase / enoyl-CoA hydratase / 3-hydroxybutyryl-CoA epimerase: fadB.
(S)-3-Hydroxyoctanoyl-CoA <=> 3-Oxooctanoyl-CoA. (S)-3-Hydroxyoctanoyl-CoA + NAD+ <=> 3-Oxooctanoyl-CoA + NADH + H+ (R04745, EC 1.1.1.35). Catalysed by 3-hydroxyacyl-CoA dehydrogenase / enoyl-CoA hydratase / 3-hydroxybutyryl-CoA epimerase: fadB; 3-hydroxyacyl-CoA dehydrogenase: fadJ.
trans-Hex-2-enoyl-CoA <=> (S)-Hydroxyhexanoyl-CoA. (S)-Hydroxyhexanoyl-CoA <=> trans-Hex-2-enoyl-CoA + H2O (R04749, EC 4.2.1.17). Catalysed by 3-hydroxyacyl-CoA dehydrogenase / enoyl-CoA hydratase / 3-hydroxybutyryl-CoA epimerase: fadB.
(S)-Hydroxyhexanoyl-CoA <=> 3-Oxohexanoyl-CoA. (S)-Hydroxyhexanoyl-CoA + NAD+ <=> 3-Oxohexanoyl-CoA + NADH + H+ (R04748, EC 1.1.1.35). Catalysed by 3-hydroxyacyl-CoA dehydrogenase / enoyl-CoA hydratase / 3-hydroxybutyryl-CoA epimerase: fadB; 3-hydroxyacyl-CoA dehydrogenase: fadJ.
3-Oxohexanoyl-CoA <=> Butanoyl-CoA + Acetyl-CoA. Acetyl-CoA + Butanoyl-CoA <=> CoA + 3-Oxohexanoyl-CoA (R01177, EC 2.3.1.9). Catalysed by acetyl-CoA C-acetyltransferase: fadA (RCAP_rcc00518), atoB1 (RCAP_rcc02992), atoB2 (RCAP_rcc03178), atoB3 (RCAP_rcc03449).
Crotonoyl-CoA <=> (S)-3-Hydroxybutanoyl-CoA. (S)-3-Hydroxybutanoyl-CoA <=> Crotonoyl-CoA + H2O (R03026, EC 4.2.1.17). Catalysed by 3-hydroxyacyl-CoA dehydrogenase / enoyl-CoA hydratase / 3-hydroxybutyryl-CoA epimerase: fadB.
(S)-3-Hydroxybutanoyl-CoA <=> Acetoacetyl-CoA. (S)-3-Hydroxybutanoyl-CoA + NAD+ <=> Acetoacetyl-CoA + NADH + H+ (R01975, EC 1.1.1.35). Catalysed by 3-hydroxyacyl-CoA dehydrogenase / enoyl-CoA hydratase / 3-hydroxybutyryl-CoA epimerase: fadB; 3-hydroxyacyl-CoA dehydrogenase: fadJ.
Acetoacetyl-CoA <=> Acetyl-CoA. 2 Acetyl-CoA <=> CoA + Acetoacetyl-CoA (R00238, EC 2.3.1.9). Catalysed by acetyl-CoA C-acetyltransferase: fadA, atoB1, atoB2, atoB3.
Hexadecanoic acid <=> Palmitoyl-CoA. ATP + Hexadecanoic acid + CoA <=> AMP + Palmitoyl-CoA + Diphosphate (R01280, EC 6.2.1.3). Catalysed by long-chain-fatty-acid---CoA ligase: RCAP_rcc03426.
(S)-3-Hydroxybutanoyl-CoA <=> (R)-3-Hydroxybutanoyl-CoA (R03276, EC 5.1.2.3). Catalysed by 3-hydroxyacyl-CoA dehydrogenase / enoyl-CoA hydratase / 3-hydroxybutyryl-CoA epimerase: fadB.
Glutaryl-CoA => Crotonoyl-CoA. Glutaryl-CoA + FAD <=> FADH2 + Crotonoyl-CoA + CO2 (R02487, EC 1.3.8.6). Catalysed by glutaryl-CoA dehydrogenase: gcdH (RCAP_rcc00024).
Primary alcohol <=> Aldehyde. Primary alcohol + NAD+ <=> Aldehyde + NADH + H+ (R00623, EC 1.1.1.1). Catalysed by S-(hydroxymethyl)glutathione dehydrogenase / alcohol dehydrogenase: adhC (RCAP_rcc00869).
Aldehyde <=> Fatty acid. Aldehyde + NAD+ + H2O <=> Fatty acid + NADH + H+ (R00631, EC 1.2.1.3). Catalysed by aldehyde dehydrogenase (NAD+): RCAP_rcc00282, RCAP_rcc00544, aldH1 (RCAP_rcc02015).
Fatty acid => omega-Hydroxy fatty acid. Fatty acid + Oxygen + 2 Reduced rubredoxin + 2 H+ <=> omega-Hydroxy fatty acid + 2 Oxidized rubredoxin + H2O (R01347, EC 1.14.15.3). Catalysed by alkane 1-monooxygenase: RCAP_rcc02390.
Oxidized rubredoxin => Reduced rubredoxin. 2 Reduced rubredoxin + NAD+ + H+ <=> 2 Oxidized rubredoxin + NADH (R02000, EC 1.18.1.3). Catalysed by 3-phenylpropionate/trans-cinnamate dioxygenase ferredoxin reductase component: thcD (RCAP_rcc03412).
Reduced rubredoxin + Alkane => Primary alcohol + Oxidized rubredoxin. Alkane + 2 Reduced rubredoxin + Oxygen + 2 H+ <=> 2 Oxidized rubredoxin + Primary alcohol + H2O (R02281, EC 1.14.15.3). Catalysed by alkane 1-monooxygenase: RCAP_rcc02390.

Compounds on the reference map, across all species
CoA; Acetyl-CoA; Aldehyde; Butanoyl-CoA; Palmitoyl-CoA; Fatty acid; Primary alcohol; Acyl-carrier protein; Hexadecanoic acid; Acetoacetyl-CoA; Reduced rubredoxin; Oxidized rubredoxin; Glutarate; Hexadecanal; Glutaryl-CoA; Long-chain fatty acid; 1-Hexadecanol; Crotonoyl-CoA; (S)-3-Hydroxybutanoyl-CoA; Alkane; Lauroyl-CoA; Octanoyl-CoA; Tetradecanoyl-CoA; L-Palmitoylcarnitine; 2-trans-Dodecenoyl-CoA; omega-Hydroxy fatty acid; (R)-3-Hydroxybutanoyl-CoA; alpha-Hydroxy fatty acid; (S)-3-Hydroxyhexadecanoyl-CoA; 3-Oxopalmitoyl-CoA; (S)-3-Hydroxytetradecanoyl-CoA; 3-Oxotetradecanoyl-CoA; (S)-3-Hydroxydodecanoyl-CoA; 3-Oxododecanoyl-CoA; (S)-Hydroxydecanoyl-CoA; 3-Oxodecanoyl-CoA; (S)-3-Hydroxyoctanoyl-CoA; 3-Oxooctanoyl-CoA; (S)-Hydroxyhexanoyl-CoA; 3-Oxohexanoyl-CoA; Hexanoyl-CoA; trans-Hex-2-enoyl-CoA; trans-Hexadec-2-enoyl-CoA; trans-Tetradec-2-enoyl-CoA; Decanoyl-CoA; trans-Dec-2-enoyl-CoA; trans-Oct-2-enoyl-CoA; trans,cis-Lauro-2,6-dienoyl-CoA; cis,cis-3,6-Dodecadienoyl-CoA; Long-chain acyl-[acyl-carrier protein]

Modules complete in this genome
beta-Oxidation, acyl-CoA synthesis (M00086)

Related pathways
Citrate cycle (TCA cycle); Fatty acid biosynthesis; Glycerolipid metabolism; Glyoxylate and dicarboxylate metabolism; Butanoate metabolism
